Pathway: Methane metabolism - Streptomyces laculatispora
KEGG pathway slai00680
Organism: Streptomyces laculatispora (Prokaryotes > Bacteria > Actinomycetota > Streptomyces)
The steps and any description are KEGG's general ones. This genome's genes are matched to them by orthology.
Only part of this genome's gene assignments is listed here.
Class: Metabolism > Energy metabolism

[Serine biosynthesis, glycerate-3P => serine (module M00020, complete in this genome)]
Step 1: 3-Phospho-D-glycerate => 3-Phosphonooxypyruvate. 3-Phospho-D-glycerate + NAD+ <=> 3-Phosphonooxypyruvate + NADH + H+ (R01513, EC 1.1.1.95). Catalysed by D-3-phosphoglycerate dehydrogenase / 2-oxoglutarate reductase: serA (P8A22_11030).
Step 2: 3-Phosphonooxypyruvate => O-Phospho-L-serine. O-Phospho-L-serine + 2-Oxoglutarate <=> 3-Phosphonooxypyruvate + L-Glutamate (R04173, EC 2.6.1.52). Catalysed by phosphoserine aminotransferase: serC (P8A22_16885).
Step 3: O-Phospho-L-serine => L-Serine. O-Phospho-L-serine + H2O <=> L-Serine + Orthophosphate (R00582, EC 3.1.3.3). Catalysed by phosphoserine phosphatase: serB (P8A22_30445).

[Further reactions]
  Glycine => L-Serine. 5,10-Methylenetetrahydrofolate + Glycine + H2O <=> Tetrahydrofolate + L-Serine (R00945, EC 2.1.2.1). Catalysed by glycine hydroxymethyltransferase: glyA (P8A22_11260), glyA (P8A22_11975).
  2-Phospho-D-glycerate <=> Phosphoenolpyruvate. 2-Phospho-D-glycerate <=> Phosphoenolpyruvate + H2O (R00658, EC 4.2.1.11). Catalysed by enolase 1/2/3: eno (P8A22_23680).
  Phosphoenolpyruvate => Oxaloacetate. Orthophosphate + Oxaloacetate <=> H2O + Phosphoenolpyruvate + CO2 (R00345, EC 4.1.1.31). Catalysed by phosphoenolpyruvate carboxylase: ppc (P8A22_23435).
  Oxaloacetate => (S)-Malate. (S)-Malate + NAD+ <=> Oxaloacetate + NADH + H+ (R00342, EC 1.1.1.37). Catalysed by malate dehydrogenase: P8A22_14930.
  Acetyl phosphate <=> Acetyl-CoA. Acetyl-CoA + Orthophosphate <=> CoA + Acetyl phosphate (R00230, EC 2.3.1.8). Catalysed by phosphate acetyltransferase: pta (P8A22_11660).
  (2S)-2-Phospholactate => (2S)-Lactyl-2-diphospho-5'-guanosine. (2S)-2-Phospholactate + GTP <=> (2S)-Lactyl-2-diphospho-5'-guanosine + Diphosphate (R09397, EC 2.7.7.68). Catalysed by 2-phospho-L-lactate/phosphoenolpyruvate guanylyltransferase: cofC (P8A22_10615).
  (2S)-Lactyl-2-diphospho-5'-guanosine + 7,8-Didemethyl-8-hydroxy-5-deazariboflavin => Coenzyme F420-0. 7,8-Didemethyl-8-hydroxy-5-deazariboflavin + (2S)-Lactyl-2-diphospho-5'-guanosine <=> Coenzyme F420-0 + GMP (R09398, EC 2.7.8.28). Catalysed by LPPG:FO 2-phospho-L-lactate transferase: cofD (P8A22_24070).
  (2R)-3-Sulfolactate => 3-Sulfopyruvate. (2R)-3-Sulfolactate + NAD+ <=> 3-Sulfopyruvate + NADH + H+ (R07136, EC 1.1.1.37). Catalysed by malate dehydrogenase: P8A22_14930.
  D-Fructose 1,6-bisphosphate => D-Fructose 6-phosphate. D-Fructose 1,6-bisphosphate + H2O <=> D-Fructose 6-phosphate + Orthophosphate (R00762, EC 3.1.3.11). Catalysed by fructose-1,6-bisphosphatase II: glpX (P8A22_13635).
  D-Fructose 6-phosphate => D-Fructose 1,6-bisphosphate. ATP + D-Fructose 6-phosphate <=> ADP + D-Fructose 1,6-bisphosphate (R00756, EC 2.7.1.11). Catalysed by ATP-dependent phosphofructokinase / diphosphate-dependent phosphofructokinase: P8A22_28635, P8A22_34285.
  L-Serine => 5,10-Methylenetetrahydromethanopterin. L-Serine + 5,6,7,8-Tetrahydromethanopterin <=> 5,10-Methylenetetrahydromethanopterin + Glycine + H2O (R09099, EC 2.1.2.1). Catalysed by glycine hydroxymethyltransferase: glyA.
  Phosphoenolpyruvate => Enolpyruvoyl-2-diphospho-5'-guanosine. Phosphoenolpyruvate + GTP <=> Enolpyruvoyl-2-diphospho-5'-guanosine + Diphosphate (R12646, EC 2.7.7.105). Catalysed by 2-phospho-L-lactate/phosphoenolpyruvate guanylyltransferase: cofC.
  Enolpyruvoyl-2-diphospho-5'-guanosine + 7,8-Didemethyl-8-hydroxy-5-deazariboflavin => Dehydro coenzyme F420-0. Enolpyruvoyl-2-diphospho-5'-guanosine + 7,8-Didemethyl-8-hydroxy-5-deazariboflavin <=> GMP + Dehydro coenzyme F420-0 (R12648, EC 2.7.8.28). Catalysed by LPPG:FO 2-phospho-L-lactate transferase: cofD.
  S-(Hydroxymethyl)glutathione => S-Formylglutathione. S-(Hydroxymethyl)glutathione + NAD+ <=> S-Formylglutathione + NADH + H+ (R06983, EC 1.1.1.284). Catalysed by S-(hydroxymethyl)glutathione dehydrogenase / alcohol dehydrogenase: P8A22_27745.

[Modules complete in this genome]
  Serine biosynthesis, glycerate-3P => serine (M00020)
